Cobalamine/B12 biosynthesis in Pullulanibacillus KACC 23026

Genome GCF_029094525.1 (Bacilli); 3 of 24 orthologous groups present.

- CysG, Uroporphyrinogen-III C-methyltransferase (COG0007; EC 2.1.1.107): PU629_RS01135 (WP_275282426.1, 257 aa)
  uroporphyrinogen III + 2 S-adenosyl-L-methionine = precorrin-2 + 2 S-adenosyl-L-homocysteine + H(+)
- PduO, Cob(II)alamin adenosyltransferase (COG2096; EC 2.5.1.17): PU629_RS19540 (WP_275281687.1, 184 aa)
  (1) 2 cob(II)alamin + reduced [electron-transfer flavoprotein] + 2 ATP = 2 adenosylcob(III)alamin + 2 triphosphate + oxidized [electron-transfer flavoprotein] + 3 H(+). (2) 2 cob(II)yrinate a,c diamide + reduced [electron-transfer flavoprotein] + 2 ATP = 2 adenosylcob(III)yrinate a,c-diamide + 2 triphosphate + oxidized [electron-transfer flavoprotein] + 3 H(+)
- SirB, Sirohydrochlorin ferrochelatase (COG2138; EC 4.99.1.3): PU629_RS01140 (WP_275282427.1, 250 aa)
  (1) Co-sirohydrochlorin + 2 H(+) = sirohydrochlorin + Co(2+). (2) Co-precorrin-2 + 3 H(+) = precorrin-2 + Co(2+)
Not found in this genome: CobF (COG2243), CobJ (COG1010), CobM (COG2875), CobK (COG2099), CobL (COG2241), CobL (COG2242), CobH (COG2082), CobB (COG1797), CobN (COG1429), CobT2 (COG4547), BtuR (COG2109), CobQ (COG1492), CbiB (COG1270), CobY (COG2266), CobU (COG2087), CobS (COG0368), CbiK (COG4822), CbiG (COG2073), CbiD (COG1903), CobT (COG2038), CbiZ (COG1865)
